Organism: Hanseniaspora guilliermondii. Proteins placed by automatic annotation (unreviewed entries).

Sub-pathway: L-homoserine from L-aspartate
Step 2 of 3: aspartate-semialdehyde dehydrogenase (EC 1.2.1.11). Genes: HGUI_03136 (A0A1L0B375)
  L-aspartate 4-semialdehyde + phosphate + NADP(+) = 4-phospho-L-aspartate + NADPH + H(+) [RHEA:24284]
Step 3 of 3: homoserine dehydrogenase (EC 1.1.1.3). Genes: HGUI_02006 (A0A1L0FJN4)
  L-homoserine + NADP(+) = L-aspartate 4-semialdehyde + NADPH + H(+) [RHEA:15761]

Not placed at a step:
Other members. Genes: HGUI_01630 (A0A1L0FIK1)

Pathway: L-methionine biosynthesis via de novo pathway (amino-acid biosynthesis) in Hanseniaspora guilliermondii.
